Organism: Amycolatopsis arida. Proteins placed by automatic annotation (unreviewed entries).

Sub-pathway: pyridoxine 5'-phosphate from D-erythrose 4-phosphate
Step 3 of 5: phosphoserine transaminase (EC 2.6.1.52). Genes: serC (SAMN05421810_102655, A0A1I5QIR4)
  O-phospho-L-serine + 2-oxoglutarate = 3-phosphooxypyruvate + L-glutamate [RHEA:14329]
  4-(phosphooxy)-L-threonine + 2-oxoglutarate = (R)-3-hydroxy-2-oxo-4-phosphooxybutanoate + L-glutamate [RHEA:16573]

Pathway: pyridoxine 5'-phosphate biosynthesis (cofactor biosynthesis) in Amycolatopsis arida.
